Organism: Geodermatophilus tzadiensis. Proteins placed by automatic annotation (unreviewed entries).

Sub-pathway: L-glutamate from L-proline
Step 1 of 2: proline dehydrogenase (EC 1.5.5.2). Genes: LY71_102337 (A0A2T0U034)
  L-proline + a quinone = (S)-1-pyrroline-5-carboxylate + a quinol + H(+) [RHEA:23784]
Step 2 of 2: L-glutamate gamma-semialdehyde dehydrogenase (EC 1.2.1.88). Genes: LY71_102338 (A0A2T0U027)
  L-glutamate 5-semialdehyde + NAD(+) + H2O = L-glutamate + NADH + 2 H(+) [RHEA:30235]

Pathway: L-proline degradation into L-glutamate (amino-acid degradation) in Geodermatophilus tzadiensis.
